Glyoxylate and dicarboxylate metabolism - Gymnodinialimonas ceratoperidinii
KEGG pathway gce00630
Organism: Gymnodinialimonas ceratoperidinii (Prokaryotes > Bacteria > Alphaproteobacteria > Gymnodinialimonas)
Projected from a reference pathway through KEGG orthologs, so not all of it need apply to this organism.
Class: Metabolism > Carbohydrate metabolism

## Ethylmalonyl pathway (module M00373, complete in this genome)
1) Acetyl-CoA => Acetoacetyl-CoA. 2 Acetyl-CoA <=> CoA + Acetoacetyl-CoA (R00238, EC 2.3.1.9). Catalysed by acetyl-CoA C-acetyltransferase: KYE46_00285, KYE46_02005, KYE46_02655, KYE46_07525.
2) Acetoacetyl-CoA => (R)-3-Hydroxybutanoyl-CoA. (R)-3-Hydroxybutanoyl-CoA + NADP+ <=> Acetoacetyl-CoA + NADPH + H+ (R01977, EC 1.1.1.36). Catalysed by acetoacetyl-CoA reductase: phbB (KYE46_00290), KYE46_08055.
3) (R)-3-Hydroxybutanoyl-CoA => Crotonoyl-CoA. (R)-3-Hydroxybutanoyl-CoA <=> Crotonoyl-CoA + H2O (R03027, EC 4.2.1.55). Catalysed by 3-hydroxybutyryl-CoA dehydratase: KYE46_05870.
4) Crotonoyl-CoA => (2S)-Ethylmalonyl-CoA. (2S)-Ethylmalonyl-CoA + NADP+ <=> Crotonoyl-CoA + CO2 + NADPH + H+ (R09291, EC 1.3.1.85). Catalysed by crotonyl-CoA carboxylase/reductase: ccrA (KYE46_04130).
5) (2S)-Ethylmalonyl-CoA <=> (2R)-Ethylmalonyl-CoA (R09979, EC 5.1.99.1). Catalysed by methylmalonyl-CoA/ethylmalonyl-CoA epimerase: KYE46_03160, mce (KYE46_06820).
6) (2R)-Ethylmalonyl-CoA <=> (2S)-Methylsuccinyl-CoA (R09292, EC 5.4.99.63). Catalysed by ethylmalonyl-CoA mutase: KYE46_04140.
7) (2S)-Methylsuccinyl-CoA => 2-Methylfumaryl-CoA. (2S)-Methylsuccinyl-CoA + Electron-transferring flavoprotein <=> 2-Methylfumaryl-CoA + Reduced electron-transferring flavoprotein (R09293, EC 1.3.8.12). Catalysed by (2S)-methylsuccinyl-CoA dehydrogenase: KYE46_00120.
8) 2-Methylfumaryl-CoA => L-erythro-3-Methylmalyl-CoA. L-erythro-3-Methylmalyl-CoA <=> 2-Methylfumaryl-CoA + H2O (R05076, EC 4.2.1.148). Catalysed by 2-methylfumaryl-CoA hydratase: KYE46_04220.
9) L-erythro-3-Methylmalyl-CoA => Propanoyl-CoA + Glyoxylate. Propanoyl-CoA + Glyoxylate <=> L-erythro-3-Methylmalyl-CoA (R00934, EC 4.1.3.24). Catalysed by malyl-CoA/(S)-citramalyl-CoA lyase: KYE46_00395.
10) Glyoxylate <=> L-Malyl-CoA. L-Malyl-CoA <=> Acetyl-CoA + Glyoxylate (R00473, EC 4.1.3.24). Catalysed by malyl-CoA/(S)-citramalyl-CoA lyase: KYE46_00395.
11) L-Malyl-CoA => (S)-Malate. L-Malyl-CoA + H2O <=> (S)-Malate + CoA (R10612, EC 3.1.2.30). Catalysed by (3S)-malyl-CoA thioesterase: KYE46_04235.
12) From the product of step 9: Propanoyl-CoA => (S)-Methylmalonyl-CoA. ATP + Propanoyl-CoA + HCO3- <=> ADP + Orthophosphate + (S)-Methylmalonyl-CoA (R01859, EC 6.4.1.3). Catalysed by propionyl-CoA carboxylase alpha subunit: KYE46_05840; propionyl-CoA carboxylase beta subunit: KYE46_05815.
13) (S)-Methylmalonyl-CoA => (R)-Methylmalonyl-CoA. (R)-Methylmalonyl-CoA <=> (S)-Methylmalonyl-CoA (R02765, EC 5.1.99.1). Catalysed by methylmalonyl-CoA/ethylmalonyl-CoA epimerase: KYE46_03160, mce.
14) (R)-Methylmalonyl-CoA <=> Succinyl-CoA (R00833, EC 5.4.99.2). Catalysed by methylmalonyl-CoA mutase: scpA (KYE46_05855).

## Photorespiration (module M00532, partly present)
1) D-Ribulose 1,5-bisphosphate => 2-Phosphoglycolate + 3-Phospho-D-glycerate. Reaction R03140. No gene is listed for this step.
2) 2-Phosphoglycolate => Glycolate. 2-Phosphoglycolate + H2O <=> Glycolate + Orthophosphate (R01334, EC 3.1.3.18). Catalysed by phosphoglycolate phosphatase: KYE46_06715, KYE46_06990, gph (KYE46_11805), KYE46_17170.
3) Glycolate + Oxygen <=> Glyoxylate + Hydrogen peroxide (R00475, EC 1.1.3.15). Catalysed by glycolate dehydrogenase FAD-linked subunit: KYE46_16885; glycolate dehydrogenase FAD-binding subunit: KYE46_16880; glycolate dehydrogenase iron-sulfur subunit: glcF (KYE46_16875).
4) Hydrogen peroxide => Oxygen. 2 Hydrogen peroxide <=> Oxygen + 2 H2O (R00009, EC 1.11.1.6). Catalysed by catalase: KYE46_02990.
5) From the product of step 3: Glyoxylate + L-Glutamate => 2-Oxoglutarate + Glycine. Glycine + 2-Oxoglutarate <=> Glyoxylate + L-Glutamate (R00372, EC 2.6.1.44). Catalysed by alanine-glyoxylate transaminase / serine-glyoxylate transaminase / serine-pyruvate transaminase: KYE46_05390.
- Alternative to step 5: Glyoxylate => Glycine. L-Alanine + Glyoxylate <=> Pyruvate + Glycine (R00369, EC 2.6.1.44). Catalysed by alanine-glyoxylate transaminase / serine-glyoxylate transaminase / serine-pyruvate transaminase: KYE46_05390.
6) Glycine => L-Serine. 5,10-Methylenetetrahydrofolate + Glycine + H2O <=> Tetrahydrofolate + L-Serine (R00945, EC 2.1.2.1). Catalysed by glycine hydroxymethyltransferase: KYE46_07450, KYE46_09515.
7) L-Serine + Glyoxylate <=> Hydroxypyruvate + Glycine (R00588, EC 2.6.1.45). Catalysed by alanine-glyoxylate transaminase / serine-glyoxylate transaminase / serine-pyruvate transaminase: KYE46_05390.
8) Hydroxypyruvate => D-Glycerate. D-Glycerate + NAD+ <=> Hydroxypyruvate + NADH + H+ (R01388, EC 1.1.1.26, 1.1.1.81). Catalysed by glyoxylate reductase: KYE46_04585; glyoxylate/hydroxypyruvate reductase: KYE46_04685. Alternatively: D-Glycerate + NADP+ <=> Hydroxypyruvate + NADPH + H+ (R01392, EC 1.1.1.79, 1.1.1.81). Catalysed by glyoxylate/hydroxypyruvate reductase: KYE46_04685.
9) D-Glycerate => 3-Phospho-D-glycerate. Reaction R01514. No gene is listed for this step.
10) From the product of step 7: Glycine => Ammonia. Glycine + Tetrahydrofolate + NAD+ <=> 5,10-Methylenetetrahydrofolate + Ammonia + CO2 + NADH + H+ (R01221, EC 1.4.1.27). Catalysed by glycine cleavage system P protein (glycine dehydrogenase): gcvP (KYE46_04790); dihydrolipoyl dehydrogenase: lpdA (KYE46_04305), lpdA (KYE46_11390); glycine cleavage system T protein (aminomethyltransferase): gcvT (KYE46_04800); glycine cleavage system H protein: gcvH (KYE46_04795).

## Methylaspartate cycle (module M00740, partly present)
1) Oxaloacetate + Acetyl-CoA <=> Citrate. Citrate + CoA <=> Acetyl-CoA + H2O + Oxaloacetate (R00351, EC 2.3.3.1). Catalysed by citrate synthase: gltA (KYE46_12400).
2) Citrate <=> cis-Aconitate. Citrate <=> cis-Aconitate + H2O (R01325, EC 4.2.1.3). Catalysed by aconitate hydratase A / 2-methylisocitrate dehydratase: acnA (KYE46_09145).
3) cis-Aconitate <=> Isocitrate. Isocitrate <=> cis-Aconitate + H2O (R01900, EC 4.2.1.3). Catalysed by aconitate hydratase A / 2-methylisocitrate dehydratase: acnA.
4) Isocitrate => Oxalosuccinate. Isocitrate + NADP+ <=> Oxalosuccinate + NADPH + H+ (R01899, EC 1.1.1.42). Catalysed by isocitrate dehydrogenase: KYE46_10695, KYE46_10700.
5) Oxalosuccinate => 2-Oxoglutarate. Oxalosuccinate <=> 2-Oxoglutarate + CO2 (R00268, EC 1.1.1.42). Catalysed by isocitrate dehydrogenase: KYE46_10695, KYE46_10700.
6) 2-Oxoglutarate => L-Glutamate. L-Glutamate + NADP+ + H2O <=> 2-Oxoglutarate + Ammonia + NADPH + H+ (R00248, EC 1.4.1.3). Catalysed by glutamate dehydrogenase (NAD(P)+): KYE46_05530.
7) L-Glutamate => L-threo-3-Methylaspartate. Reaction R00262. No gene is listed for this step.
8) L-threo-3-Methylaspartate => Mesaconate. Reaction R03696. No gene is listed for this step.
9) Mesaconate => 2-Methylfumaryl-CoA. Reaction R10904. No gene is listed for this step.
10) 2-Methylfumaryl-CoA => L-erythro-3-Methylmalyl-CoA. Reaction R05076 (KYE46_04220), as in step 8 of module M00373.
11) L-erythro-3-Methylmalyl-CoA => Glyoxylate. Reaction R00934 (KYE46_00395), as in step 9 of module M00373.
12) Glyoxylate + Acetyl-CoA <=> L-Malyl-CoA. Reaction R00473 (KYE46_00395), as in step 10 of module M00373.
13) L-Malyl-CoA => (S)-Malate. Reaction R10612 (KYE46_04235), as in step 11 of module M00373.
14) (S)-Malate <=> Oxaloacetate. (S)-Malate + NAD+ <=> Oxaloacetate + NADH + H+ (R00342, EC 1.1.1.37). Catalysed by malate dehydrogenase: mdh (KYE46_04245).

## Further reactions
- (S)-Malate <=> Glyoxylate. (S)-Malate + CoA <=> Acetyl-CoA + H2O + Glyoxylate (R00472, EC 2.3.3.9). Catalysed by malate synthase: KYE46_12380.
- L-Aspartate + Glyoxylate => Glycine + Oxaloacetate. Glycine + Oxaloacetate <=> Glyoxylate + L-Aspartate (R00373, EC 2.6.1.35). Catalysed by glycine---oxaloacetate transaminase: KYE46_06305.
- Glycine + Glyoxylate => D-erythro-3-Hydroxyaspartate. D-erythro-3-Hydroxyaspartate <=> Glycine + Glyoxylate (R09718, EC 4.1.3.41). Catalysed by 3-hydroxy-D-aspartate aldolase: KYE46_06295.
- D-erythro-3-Hydroxyaspartate => Iminoaspartate. D-erythro-3-Hydroxyaspartate <=> Iminoaspartate + H2O (R13464, EC 4.2.1.184). Catalysed by (3S)-3-hydroxy-D-aspartate dehydratase: KYE46_06300.
- Iminoaspartate => L-Aspartate. L-Aspartate + NAD+ <=> Iminoaspartate + NADH + H+ (R07410, EC 1.4.1.29). Catalysed by iminosuccinate reductase: KYE46_06290.
- Formate <=> CO2. Formate + NAD+ <=> H+ + CO2 + NADH (R00519, EC 1.17.1.9). Catalysed by formate dehydrogenase major subunit: fdhF (KYE46_11560), KYE46_15845; formate dehydrogenase iron-sulfur subunit: KYE46_11565; formate dehydrogenase subunit delta: KYE46_11550; formate dehydrogenase subunit gamma: KYE46_11570.
- Glycolate <=> Glyoxylate. Glycolate + NADP+ <=> Glyoxylate + NADPH + H+ (R00465, EC 1.1.1.79). Catalysed by glyoxylate/hydroxypyruvate reductase: KYE46_04685.
- Glycolate => Glyoxylate. Glycolate + Acceptor <=> Glyoxylate + Reduced acceptor (R00476, EC 1.1.99.14). Catalysed by glycolate dehydrogenase FAD-linked subunit: KYE46_16885; glycolate dehydrogenase FAD-binding subunit: KYE46_16880; glycolate dehydrogenase iron-sulfur subunit: glcF.
- Glycolate <=> Glyoxylate. Glycolate + NAD+ <=> Glyoxylate + NADH + H+ (R00717, EC 1.1.1.26). Catalysed by glyoxylate reductase: KYE46_04585.
- L-Glutamate => L-Glutamine. ATP + L-Glutamate + Ammonia <=> ADP + Orthophosphate + L-Glutamine (R00253, EC 6.3.1.2). Catalysed by glutamine synthetase: glnA (KYE46_13635), KYE46_13865, KYE46_14955, KYE46_14965.
- D-Glycerate => 2-Phospho-D-glycerate. D-Glycerate + ATP <=> 2-Phospho-D-glycerate + ADP (R08572, EC 2.7.1.165). Catalysed by glycerate 2-kinase: KYE46_03445.
- Acetate => Acetyl-CoA. ATP + Acetate + CoA <=> AMP + Diphosphate + Acetyl-CoA (R00235, EC 6.2.1.1). Catalysed by acetyl-CoA synthetase: KYE46_06200, acs (KYE46_16050).
- (R,R)-Tartaric acid <=> Oxaloacetate. (R,R)-Tartaric acid <=> Oxaloacetate + H2O (R00339, EC 4.2.1.32). Catalysed by L(+)-tartrate dehydratase alpha subunit: KYE46_03235; L(+)-tartrate dehydratase beta subunit: KYE46_03230.
- 4-Hydroxy-2-oxoglutarate <=> Pyruvate + Glyoxylate (R00470, EC 4.1.3.42). Catalysed by 2-dehydro-3-deoxyphosphogluconate aldolase / (4S)-4-hydroxy-2-oxoglutarate aldolase: eda (KYE46_11895).
- N-Formylderivatives => Formate. N-Formyl-L-glutamate + H2O <=> Formate + L-Glutamate (R00525, EC 3.5.1.68). Catalysed by N-formylglutamate deformylase: hutG (KYE46_16515).

## Modules complete in this genome
- Ethylmalonyl pathway (M00373)
- Propanoyl-CoA metabolism, propanoyl-CoA => succinyl-CoA (M00741)
- Glycine cleavage system (M00621)
